Pathway: Protein processing in endoplasmic reticulum - Marvinbryantia formatexigens
KEGG pathway mfor04141
Organism: Marvinbryantia formatexigens (Prokaryotes > Bacteria > Clostridia > Marvinbryantia)
Genes are placed on KEGG's reference pathway by orthology. The organism may not use every step.
Only part of this genome's gene assignments is listed here.
Class: Genetic Information Processing > Folding, sorting and degradation

[Genes]
  htpG (NQ534_16980): molecular chaperone HtpG [K04079]
